Organism: Solanum pennellii
Source: PlantRegMap
Method: promoter scan with the factor's binding motif, no further support

Genes with the motif in their promoter (1208):
Sopen00g001040, Sopen00g001120, Sopen00g001600, Sopen00g002570, Sopen00g002650, Sopen00g002690, Sopen00g002710, Sopen00g002720, Sopen00g003200, Sopen00g004440, Sopen00g004630, Sopen00g004640, Sopen00g004760, Sopen00g005030, Sopen00g005110, Sopen00g005750, Sopen00g006660, Sopen00g007300, Sopen00g007510, Sopen00g009040, Sopen00g009690, Sopen00g009770, Sopen00g010020, Sopen00g012400, Sopen00g013300,
Sopen00g013510, Sopen00g013660, Sopen00g013700, Sopen00g013790, Sopen00g014200, Sopen00g014350, Sopen01g001190, Sopen01g001540, Sopen01g002730, Sopen01g003210, Sopen01g003570, Sopen01g004310, Sopen01g004470, Sopen01g004760, Sopen01g006250, Sopen01g006640, Sopen01g006670, Sopen01g006740, Sopen01g008950, Sopen01g009060, Sopen01g009480, Sopen01g009890, Sopen01g009970, Sopen01g010090, Sopen01g010110,
Sopen01g010680, Sopen01g010870, Sopen01g010910, Sopen01g010980, Sopen01g011270, Sopen01g011520, Sopen01g012340, Sopen01g012360, Sopen01g012810, Sopen01g012870, Sopen01g012990, Sopen01g013120, Sopen01g014150, Sopen01g014180, Sopen01g014300, Sopen01g014920, Sopen01g014970, Sopen01g015420, Sopen01g015550, Sopen01g016030, Sopen01g017230, Sopen01g017280, Sopen01g017320, Sopen01g017370, Sopen01g017670,
Sopen01g017730, Sopen01g017970, Sopen01g018310, Sopen01g018920, Sopen01g019040, Sopen01g019080, Sopen01g019140, Sopen01g019150, Sopen01g019860, Sopen01g019940, Sopen01g019950, Sopen01g021990, Sopen01g022080, Sopen01g022100, Sopen01g022710, Sopen01g023570, Sopen01g024260, Sopen01g024330, Sopen01g024780, Sopen01g025280, Sopen01g025840, Sopen01g026630, Sopen01g026860, Sopen01g027150, Sopen01g027940,
Sopen01g028040, Sopen01g028170, Sopen01g029550, Sopen01g029670, Sopen01g030140, Sopen01g030680, Sopen01g031080, Sopen01g031120, Sopen01g031630, Sopen01g032320, Sopen01g032570, Sopen01g034300, Sopen01g034790, Sopen01g034900, Sopen01g035360, Sopen01g035440, Sopen01g035470, Sopen01g035620, Sopen01g037010, Sopen01g037340, Sopen01g037940, Sopen01g037970, Sopen01g038350, Sopen01g038550, Sopen01g039320,
Sopen01g039440, Sopen01g039610, Sopen01g039980, Sopen01g040690, Sopen01g041870, Sopen01g041920, Sopen01g042040, Sopen01g042150, Sopen01g042850, Sopen01g042960, Sopen01g043230, Sopen01g043640, Sopen01g043710, Sopen01g044180, Sopen01g044450, Sopen01g044870, Sopen01g045720, Sopen01g045800, Sopen01g046440, Sopen01g046810, Sopen01g047330, Sopen01g047340, Sopen01g047350, Sopen01g049300, Sopen01g049630,
Sopen01g049850, Sopen01g050080, Sopen01g050660, Sopen01g050750, Sopen01g050870, Sopen01g050890, Sopen01g051750, Sopen01g052290, Sopen01g052360, Sopen01g052570, Sopen01g052720, Sopen01g052810, Sopen01g052880, Sopen01g052930, Sopen01g052950, Sopen01g052960, Sopen01g052980, Sopen01g053560, Sopen02g001380, Sopen02g001960, Sopen02g002370, Sopen02g003080, Sopen02g003090, Sopen02g003280, Sopen02g004000,
Sopen02g004320, Sopen02g004560, Sopen02g004570, Sopen02g004820, Sopen02g005210, Sopen02g005280, Sopen02g005290, Sopen02g005330, Sopen02g005350, Sopen02g006020, Sopen02g007160, Sopen02g007470, Sopen02g007530, Sopen02g008490, Sopen02g008600, Sopen02g009070, Sopen02g009090, Sopen02g009550, Sopen02g010440, Sopen02g010660, Sopen02g011420, Sopen02g012010, Sopen02g012400, Sopen02g013910, Sopen02g015770,
Sopen02g015820, Sopen02g016110, Sopen02g016340, Sopen02g016440, Sopen02g016790, Sopen02g017080, Sopen02g018740, Sopen02g019030, Sopen02g019310, Sopen02g019720, Sopen02g019780, Sopen02g020050, Sopen02g020270, Sopen02g021110, Sopen02g021560, Sopen02g021590, Sopen02g021820, Sopen02g022170, Sopen02g022570, Sopen02g022610, Sopen02g022670, Sopen02g023010, Sopen02g023350, Sopen02g023530, Sopen02g023590,
Sopen02g024060, Sopen02g024190, Sopen02g025040, Sopen02g025610, Sopen02g025990, Sopen02g026000, Sopen02g026780, Sopen02g027020, Sopen02g027180, Sopen02g027270, Sopen02g027310, Sopen02g027890, Sopen02g027990, Sopen02g028080, Sopen02g028190, Sopen02g028330, Sopen02g028410, Sopen02g029430, Sopen02g029480, Sopen02g029660, Sopen02g029690, Sopen02g030030, Sopen02g030450, Sopen02g031060, Sopen02g031610,
Sopen02g032000, Sopen02g032200, Sopen02g032740, Sopen02g033010, Sopen02g033950, Sopen02g034120, Sopen02g034130, Sopen02g034310, Sopen02g034750, Sopen02g035460, Sopen02g035820, Sopen02g035920, Sopen02g036280, Sopen02g036790, Sopen02g037370, Sopen02g037470, Sopen02g038010, Sopen02g038240, Sopen03g001010, Sopen03g001190, Sopen03g001540, Sopen03g002250, Sopen03g002470, Sopen03g003400, Sopen03g003410,
Sopen03g003430, Sopen03g003440, Sopen03g003450, Sopen03g003460, Sopen03g003470, Sopen03g003930, Sopen03g003940, Sopen03g004700, Sopen03g004870, Sopen03g005760, Sopen03g007140, Sopen03g007160, Sopen03g009120, Sopen03g009710, Sopen03g009800, Sopen03g009820, Sopen03g009930, Sopen03g010170, Sopen03g010880, Sopen03g011010, Sopen03g011060, Sopen03g011830, Sopen03g012670, Sopen03g012840, Sopen03g012990,
Sopen03g013190, Sopen03g013200, Sopen03g013620, Sopen03g013730, Sopen03g014140, Sopen03g014290, Sopen03g014970, Sopen03g015730, Sopen03g015760, Sopen03g016590, Sopen03g017080, Sopen03g017170, Sopen03g017300, Sopen03g017670, Sopen03g018040, Sopen03g018230, Sopen03g018370, Sopen03g018790, Sopen03g018920, Sopen03g019180, Sopen03g019330, Sopen03g019750, Sopen03g019960, Sopen03g020460, Sopen03g020950,
Sopen03g021610, Sopen03g021720, Sopen03g022070, Sopen03g022140, Sopen03g022200, Sopen03g022660, Sopen03g022820, Sopen03g022850, Sopen03g023400, Sopen03g023610, Sopen03g023820, Sopen03g023840, Sopen03g024170, Sopen03g024630, Sopen03g025210, Sopen03g025260, Sopen03g025470, Sopen03g025720, Sopen03g027120, Sopen03g027520, Sopen03g027980, Sopen03g029260, Sopen03g029830, Sopen03g030420, Sopen03g030690,
Sopen03g031730, Sopen03g032160, Sopen03g032770, Sopen03g032970, Sopen03g033210, Sopen03g033230, Sopen03g033350, Sopen03g033410, Sopen03g033550, Sopen03g033730, Sopen03g034030, Sopen03g034250, Sopen03g034370, Sopen03g034590, Sopen03g034730, Sopen03g034860, Sopen03g034940, Sopen03g035070, Sopen03g035660, Sopen03g035680, Sopen03g035930, Sopen03g036250, Sopen03g036470, Sopen03g036570, Sopen03g036640,
Sopen03g037070, Sopen03g037410, Sopen03g037420, Sopen03g037570, Sopen03g037760, Sopen03g038180, Sopen03g038300, Sopen03g038470, Sopen03g038860, Sopen03g039630, Sopen03g039730, Sopen03g039960, Sopen03g040130, Sopen03g040170, Sopen03g040190, Sopen03g040480, Sopen03g040650, Sopen03g040850, Sopen03g040870, Sopen03g041410, Sopen03g041430, Sopen03g041740, Sopen04g001040, Sopen04g001250, Sopen04g001290,
Sopen04g002590, Sopen04g002690, Sopen04g003220, Sopen04g003230, Sopen04g003690, Sopen04g005510, Sopen04g006180, Sopen04g006270, Sopen04g006280, Sopen04g006330, Sopen04g006360, Sopen04g006850, Sopen04g006920, Sopen04g008390, Sopen04g008760, Sopen04g009370, Sopen04g009390, Sopen04g009720, Sopen04g011070, Sopen04g011600, Sopen04g011780, Sopen04g011820, Sopen04g012380, Sopen04g012500, Sopen04g013040,
Sopen04g013320, Sopen04g013620, Sopen04g013980, Sopen04g014390, Sopen04g014400, Sopen04g014610, Sopen04g014650, Sopen04g014730, Sopen04g015020, Sopen04g015320, Sopen04g015340, Sopen04g015410, Sopen04g015530, Sopen04g015910, Sopen04g015940, Sopen04g016150, Sopen04g016340, Sopen04g016920, Sopen04g017080, Sopen04g017240, Sopen04g017410, Sopen04g017470, Sopen04g017560, Sopen04g017660, Sopen04g017780,
Sopen04g018090, Sopen04g018220, Sopen04g018380, Sopen04g019250, Sopen04g019270, Sopen04g019360, Sopen04g019390, Sopen04g019450, Sopen04g019540, Sopen04g019960, Sopen04g020240, Sopen04g021180, Sopen04g021190, Sopen04g021260, Sopen04g021830, Sopen04g021850, Sopen04g022250, Sopen04g022370, Sopen04g022460, Sopen04g022850, Sopen04g023280, Sopen04g024320, Sopen04g024550, Sopen04g024570, Sopen04g024780,
Sopen04g025020, Sopen04g025690, Sopen04g025750, Sopen04g025930, Sopen04g026310, Sopen04g026420, Sopen04g026600, Sopen04g027640, Sopen04g027670, Sopen04g027810, Sopen04g028050, Sopen04g028330, Sopen04g029100, Sopen04g029200, Sopen04g029530, Sopen04g029620, Sopen04g030050, Sopen04g030070, Sopen04g030990, Sopen04g031050, Sopen04g031870, Sopen04g032120, Sopen04g032150, Sopen04g032440, Sopen04g033070,
Sopen04g033180, Sopen04g033510, Sopen04g033940, Sopen04g033980, Sopen04g034150, Sopen04g034970, Sopen04g035180, Sopen04g036460, Sopen05g001030, Sopen05g001790, Sopen05g001900, Sopen05g001990, Sopen05g002440, Sopen05g002450, Sopen05g002740, Sopen05g002750, Sopen05g005050, Sopen05g005180, Sopen05g006790, Sopen05g007080, Sopen05g007180, Sopen05g007280, Sopen05g007470, Sopen05g009300, Sopen05g009320,
Sopen05g009350, Sopen05g009710, Sopen05g009730, Sopen05g009780, Sopen05g010570, Sopen05g011150, Sopen05g011560, Sopen05g012030, Sopen05g012070, Sopen05g012310, Sopen05g012640, Sopen05g012650, Sopen05g012660, Sopen05g012670, Sopen05g012740, Sopen05g013000, Sopen05g013060, Sopen05g013690, Sopen05g014520, Sopen05g014920, Sopen05g015110, Sopen05g016150, Sopen05g016240, Sopen05g016620, Sopen05g017000,
Sopen05g017420, Sopen05g017450, Sopen05g017680, Sopen05g017730, Sopen05g017830, Sopen05g017990, Sopen05g018140, Sopen05g018150, Sopen05g018640, Sopen05g018710, Sopen05g019270, Sopen05g019370, Sopen05g019480, Sopen05g019560, Sopen05g020320, Sopen05g020490, Sopen05g021090, Sopen05g021450, Sopen05g021830, Sopen05g022000, Sopen05g022040, Sopen05g023120, Sopen05g023420, Sopen05g023540, Sopen05g023860,
Sopen05g023890, Sopen05g023960, Sopen05g024040, Sopen05g024170, Sopen05g024640, Sopen05g024760, Sopen05g025050, Sopen05g025470, Sopen05g025540, Sopen05g026070, Sopen05g026200, Sopen05g027000, Sopen05g027650, Sopen05g027680, Sopen05g027850, Sopen05g028230, Sopen05g028660, Sopen05g029570, Sopen05g030520, Sopen05g030850, Sopen05g031430, Sopen05g031570, Sopen05g031640, Sopen05g032050, Sopen05g032620,
Sopen05g032960, Sopen05g032970, Sopen05g034040, Sopen05g034850, Sopen06g001030, Sopen06g001240, Sopen06g001550, Sopen06g002030, Sopen06g002070, Sopen06g003840, Sopen06g004860, Sopen06g005730, Sopen06g006390, Sopen06g006780, Sopen06g006930, Sopen06g007280, Sopen06g007850, Sopen06g007900, Sopen06g008380, Sopen06g008810, Sopen06g008920, Sopen06g008940, Sopen06g009070, Sopen06g010010, Sopen06g010040,
Sopen06g010400, Sopen06g010810, Sopen06g012900, Sopen06g013030, Sopen06g013260, Sopen06g013300, Sopen06g013430, Sopen06g013580, Sopen06g013670, Sopen06g014170, Sopen06g014340, Sopen06g015060, Sopen06g015560, Sopen06g016170, Sopen06g016330, Sopen06g016550, Sopen06g016990, Sopen06g017580, Sopen06g017730, Sopen06g018420, Sopen06g018780, Sopen06g019280, Sopen06g019450, Sopen06g019600, Sopen06g020480,
Sopen06g020660, Sopen06g020880, Sopen06g022160, Sopen06g022260, Sopen06g022270, Sopen06g022330, Sopen06g022410, Sopen06g022910, Sopen06g023130, Sopen06g023370, Sopen06g025620, Sopen06g026670, Sopen06g026790, Sopen06g026840, Sopen06g027270, Sopen06g027560, Sopen06g027650, Sopen06g027770, Sopen06g028340, Sopen06g028350, Sopen06g028580, Sopen06g029040, Sopen06g029350, Sopen06g029440, Sopen06g029550,
Sopen06g030170, Sopen06g030540, Sopen06g030610, Sopen06g030750, Sopen06g030800, Sopen06g031070, Sopen06g031350, Sopen06g031870, Sopen06g031890, Sopen06g032520, Sopen06g033590, Sopen06g033680, Sopen06g033930, Sopen06g034000, Sopen06g034540, Sopen06g035330, Sopen06g035890, Sopen07g001410, Sopen07g001480, Sopen07g002240, Sopen07g002630, Sopen07g002700, Sopen07g002740, Sopen07g002780, Sopen07g002960,
Sopen07g003330, Sopen07g003820, Sopen07g003890, Sopen07g004100, Sopen07g005260, Sopen07g005570, Sopen07g005730, Sopen07g005760, Sopen07g005890, Sopen07g005920, Sopen07g005930, Sopen07g006050, Sopen07g007070, Sopen07g007120, Sopen07g007620, Sopen07g007640, Sopen07g008350, Sopen07g008680, Sopen07g008740, Sopen07g008990, Sopen07g009600, Sopen07g009730, Sopen07g010080, Sopen07g010920, Sopen07g011170,
Sopen07g011250, Sopen07g011320, Sopen07g011610, Sopen07g011840, Sopen07g012060, Sopen07g012360, Sopen07g012680, Sopen07g013160, Sopen07g013430, Sopen07g014320, Sopen07g014590, Sopen07g014620, Sopen07g015010, Sopen07g015270, Sopen07g015390, Sopen07g016600, Sopen07g017040, Sopen07g017600, Sopen07g018080, Sopen07g018850, Sopen07g018920, Sopen07g019480, Sopen07g019900, Sopen07g019940, Sopen07g019990,
Sopen07g020080, Sopen07g020400, Sopen07g020550, Sopen07g020560, Sopen07g020580, Sopen07g020960, Sopen07g022120, Sopen07g022220, Sopen07g022460, Sopen07g022760, Sopen07g023070, Sopen07g023450, Sopen07g023510, Sopen07g024250, Sopen07g025230, Sopen07g025320, Sopen07g026090, Sopen07g026400, Sopen07g026440, Sopen07g027440, Sopen07g028450, Sopen07g028920, Sopen07g029640, Sopen07g029840, Sopen07g029990,
Sopen07g030050, Sopen07g030680, Sopen07g030690, Sopen07g030800, Sopen07g031710, Sopen07g032360, Sopen07g032630, Sopen07g032810, Sopen07g033300, Sopen07g034010, Sopen07g034520, Sopen07g034650, Sopen07g034680, Sopen08g001190, Sopen08g001470, Sopen08g002800, Sopen08g002810, Sopen08g002820, Sopen08g003220, Sopen08g004220, Sopen08g004410, Sopen08g004490, Sopen08g004940, Sopen08g005620, Sopen08g005930,
Sopen08g006260, Sopen08g006690, Sopen08g006810, Sopen08g007650, Sopen08g008090, Sopen08g008140, Sopen08g008480, Sopen08g008580, Sopen08g008670, Sopen08g009280, Sopen08g009700, Sopen08g009730, Sopen08g009850, Sopen08g010380, Sopen08g011640, Sopen08g011890, Sopen08g012000, Sopen08g012150, Sopen08g012460, Sopen08g013050, Sopen08g013710, Sopen08g013910, Sopen08g014540, Sopen08g014810, Sopen08g014890,
Sopen08g014990, Sopen08g015040, Sopen08g015680, Sopen08g015920, Sopen08g016520, Sopen08g017710, Sopen08g017970, Sopen08g018150, Sopen08g018260, Sopen08g018570, Sopen08g018580, Sopen08g018820, Sopen08g018890, Sopen08g019530, Sopen08g019770, Sopen08g020490, Sopen08g021310, Sopen08g022180, Sopen08g022560, Sopen08g022680, Sopen08g025500, Sopen08g025640, Sopen08g025920, Sopen08g027300, Sopen08g027430,
Sopen08g027440, Sopen08g028050, Sopen08g028510, Sopen08g028860, Sopen08g029050, Sopen08g029450, Sopen08g029790, Sopen08g030070, Sopen08g031590, Sopen09g001640, Sopen09g001980, Sopen09g002690, Sopen09g003270, Sopen09g003800, Sopen09g004300, Sopen09g004430, Sopen09g004840, Sopen09g005840, Sopen09g006430, Sopen09g006510, Sopen09g006540, Sopen09g006810, Sopen09g008090, Sopen09g008290, Sopen09g008870,
Sopen09g009460, Sopen09g010650, Sopen09g011360, Sopen09g011390, Sopen09g011430, Sopen09g011670, Sopen09g011810, Sopen09g011960, Sopen09g012250, Sopen09g012260, Sopen09g012420, Sopen09g012570, Sopen09g012690, Sopen09g013030, Sopen09g013040, Sopen09g013080, Sopen09g013480, Sopen09g013920, Sopen09g014090, Sopen09g014170, Sopen09g014680, Sopen09g014870, Sopen09g014900, Sopen09g015190, Sopen09g016350,
Sopen09g016960, Sopen09g017130, Sopen09g017430, Sopen09g018360, Sopen09g018390, Sopen09g018420, Sopen09g018690, Sopen09g019560, Sopen09g019830, Sopen09g020060, Sopen09g020360, Sopen09g020410, Sopen09g020870, Sopen09g020990, Sopen09g021370, Sopen09g021580, Sopen09g022320, Sopen09g022610, Sopen09g022670, Sopen09g022830, Sopen09g022950, Sopen09g023260, Sopen09g023740, Sopen09g024600, Sopen09g025400,
Sopen09g025420, Sopen09g025480, Sopen09g025940, Sopen09g026200, Sopen09g026550, Sopen09g026810, Sopen09g027090, Sopen09g027260, Sopen09g027320, Sopen09g027440, Sopen09g028540, Sopen09g028940, Sopen09g029270, Sopen09g029670, Sopen09g029770, Sopen09g030030, Sopen09g030360, Sopen09g031400, Sopen09g031730, Sopen09g033850, Sopen09g035000, Sopen09g035040, Sopen09g035340, Sopen09g035690, Sopen09g036110,
Sopen09g036360, Sopen10g001490, Sopen10g002220, Sopen10g002320, Sopen10g002780, Sopen10g003520, Sopen10g003560, Sopen10g003580, Sopen10g004790, Sopen10g004890, Sopen10g004900, Sopen10g005760, Sopen10g005930, Sopen10g006280, Sopen10g006530, Sopen10g006660, Sopen10g006860, Sopen10g006870, Sopen10g007190, Sopen10g007360, Sopen10g007620, Sopen10g007670, Sopen10g007700, Sopen10g007730, Sopen10g007770,
Sopen10g007780, Sopen10g007790, Sopen10g008720, Sopen10g008770, Sopen10g009180, Sopen10g009210, Sopen10g009230, Sopen10g009460, Sopen10g009730, Sopen10g010310, Sopen10g010380, Sopen10g010590, Sopen10g011210, Sopen10g011300, Sopen10g011630, Sopen10g011640, Sopen10g012420, Sopen10g013680, Sopen10g013730, Sopen10g013780, Sopen10g014110, Sopen10g014700, Sopen10g015010, Sopen10g015350, Sopen10g015430,
Sopen10g015580, Sopen10g015880, Sopen10g015950, Sopen10g016410, Sopen10g016510, Sopen10g016560, Sopen10g016570, Sopen10g017330, Sopen10g017410, Sopen10g018270, Sopen10g018630, Sopen10g018680, Sopen10g019380, Sopen10g019590, Sopen10g020820, Sopen10g021370, Sopen10g021380, Sopen10g021980, Sopen10g022280, Sopen10g022660, Sopen10g022900, Sopen10g023180, Sopen10g023520, Sopen10g023680, Sopen10g023720,
Sopen10g023790, Sopen10g023810, Sopen10g024450, Sopen10g024810, Sopen10g025390, Sopen10g025610, Sopen10g026690, Sopen10g027390, Sopen10g028200, Sopen10g028420, Sopen10g028770, Sopen10g028850, Sopen10g028910, Sopen10g029890, Sopen10g030480, Sopen10g030930, Sopen10g031730, Sopen10g031780, Sopen10g031890, Sopen10g031900, Sopen10g032930, Sopen10g033160, Sopen10g033630, Sopen10g034040, Sopen10g034430,
Sopen10g036000, Sopen11g001090, Sopen11g001230, Sopen11g001740, Sopen11g001910, Sopen11g001980, Sopen11g002990, Sopen11g003150, Sopen11g003160, Sopen11g003230, Sopen11g003290, Sopen11g004420, Sopen11g005110, Sopen11g005440, Sopen11g006040, Sopen11g006110, Sopen11g006480, Sopen11g006510, Sopen11g006530, Sopen11g008460, Sopen11g008680, Sopen11g008970, Sopen11g009420, Sopen11g009550, Sopen11g010630,
Sopen11g011330, Sopen11g011470, Sopen11g011590, Sopen11g011840, Sopen11g011910, Sopen11g012730, Sopen11g012810, Sopen11g012870, Sopen11g013750, Sopen11g014320, Sopen11g014410, Sopen11g014540, Sopen11g014700, Sopen11g015130, Sopen11g015510, Sopen11g015640, Sopen11g016190, Sopen11g016360, Sopen11g016620, Sopen11g016770, Sopen11g017420, Sopen11g017700, Sopen11g017950, Sopen11g018140, Sopen11g018260,
Sopen11g018360, Sopen11g018710, Sopen11g019030, Sopen11g019130, Sopen11g019490, Sopen11g019510, Sopen11g020190, Sopen11g020240, Sopen11g020580, Sopen11g020720, Sopen11g021020, Sopen11g021210, Sopen11g021680, Sopen11g021720, Sopen11g021840, Sopen11g022960, Sopen11g023080, Sopen11g023480, Sopen11g023680, Sopen11g023690, Sopen11g023840, Sopen11g024030, Sopen11g024160, Sopen11g024190, Sopen11g024380,
Sopen11g025140, Sopen11g025450, Sopen11g026000, Sopen11g026190, Sopen11g026460, Sopen11g026590, Sopen11g027410, Sopen11g028300, Sopen11g029210, Sopen11g029950, Sopen11g029960, Sopen11g030080, Sopen11g030400, Sopen12g001030, Sopen12g002080, Sopen12g002110, Sopen12g003060, Sopen12g003130, Sopen12g003580, Sopen12g003860, Sopen12g003920, Sopen12g005100, Sopen12g006220, Sopen12g007620, Sopen12g007770,
Sopen12g007780, Sopen12g008510, Sopen12g008830, Sopen12g008870, Sopen12g010260, Sopen12g010820, Sopen12g011150, Sopen12g011170, Sopen12g011240, Sopen12g011850, Sopen12g011950, Sopen12g012260, Sopen12g012320, Sopen12g013440, Sopen12g013760, Sopen12g014580, Sopen12g014740, Sopen12g015560, Sopen12g015840, Sopen12g015960, Sopen12g016240, Sopen12g016250, Sopen12g016740, Sopen12g017110, Sopen12g017400,
Sopen12g017550, Sopen12g018470, Sopen12g019390, Sopen12g019880, Sopen12g019970, Sopen12g020920, Sopen12g021130, Sopen12g021180, Sopen12g021500, Sopen12g022920, Sopen12g023030, Sopen12g023310, Sopen12g023590, Sopen12g023770, Sopen12g023960, Sopen12g023970, Sopen12g023990, Sopen12g024030, Sopen12g025380, Sopen12g025840, Sopen12g025910, Sopen12g027430, Sopen12g027470, Sopen12g027840, Sopen12g029020,
Sopen12g029050, Sopen12g029600, Sopen12g029780, Sopen12g030550, Sopen12g031550, Sopen12g032500, Sopen12g032900, Sopen12g034950

Regulon: Sopen08g010620 targets
